A KEGG organism pathway
Organism: Campylobacter armoricus (Prokaryotes > Bacteria > Campylobacterota > Campylobacter)
Projected from a reference pathway through KEGG orthologs, so not all of it need apply to this organism.

[Reactions]
- D-Glucose 1-phosphate => UDP-glucose. UTP + D-Glucose 1-phosphate <=> Diphosphate + UDP-glucose (R00289, EC 2.7.7.9). Catalysed by UTP--glucose-1-phosphate uridylyltransferase: galU (CARM_0224).
- D-Ribulose 5-phosphate <=> D-Xylulose 5-phosphate (R01529, EC 5.1.3.1). Catalysed by ribulose-phosphate 3-epimerase: rpe (CARM_1043).
- D-Ribulose 1-phosphate <=> Glycerone phosphate + Glycolaldehyde (R12696, EC 4.1.2.17). Catalysed by L-fuculose-phosphate aldolase: CARM_1201.

The pathway described above: Pentose and glucuronate interconversions - Campylobacter armoricus
KEGG pathway carm00040
Class: Metabolism > Carbohydrate metabolism
